A KEGG organism pathway
Organism: Blastococcus saxobsidens (Prokaryotes > Bacteria > Actinomycetota > Blastococcus)
Projected from a reference pathway through KEGG orthologs, so not all of it need apply to this organism.

## Interactions and regulation (reference wiring, genes placed by orthology)
iscS activates cysA/cysA3.
moaD/moaD2/BLASA_1233 [moaD] binds moeB.
moaD/moaD2/BLASA_1233 [moaD] activates moaE2.
iscS activates moeB.

## Genes
iscS (BLASA_3869): Cysteine desulfurase [K04487; EC 2.8.1.7]
cysA (BLASA_1906): 3-mercaptopyruvate sulfurtransferase [K01011; EC 2.8.1.1, 2.8.1.2]
cysA3 (BLASA_4528): thiosulfate sulfurtransferase [K01011; EC 2.8.1.1, 2.8.1.2]
mnmA (BLASA_3868): tRNA-specific 2-thiouridylase mnmA [K00566; EC 2.8.1.13]
moaE2 (BLASA_4840): Molybdopterin synthase subunit [K03635; EC 2.8.1.12]
moaA (BLASA_4836): Molybdenum cofactor biosynthesis protein A [K03639; EC 4.1.99.22]
moaD (BLASA_1167): Molybdopterin synthase subunit MoaD [K03636]
BLASA_1233: putative molybdopterin synthase related protein [K03636]
moaD2 (BLASA_4837): Molybdenum cofactor biosynthesis protein D (MoaD) / thiamineS [K03636]
moeB (BLASA_4071): Molybdopterin-synthase sulfurylase [K21147; EC 2.7.7.80, 2.7.7.-, 2.8.1.11, 2.8.1.-]
moaC (BLASA_4262): molybdenum cofactor biosynthesis protein C [K03637; EC 4.6.1.17]
thiS (BLASA_0099): thiamine biosynthesis protein ThiS [K03154]
cysM (BLASA_1168): Cysteine synthase B [K21148; EC 2.5.1.113]
BLASA_1166: Predicted metal-dependent protease of the PAD1/JAB1 superfamily [K21140; EC 3.13.1.6]

The pathway described above: Sulfur relay system - Blastococcus saxobsidens
KEGG pathway bsd04122
Class: Genetic Information Processing > Folding, sorting and degradation
